Purine nucleoside salvage in Mucilaginibacter gossypii

Class: Purine metabolism. Proteins placed by automatic annotation (unreviewed entries).

Other members. Genes: SAMN05192573_11360 (A0A1G8FTQ1)
